Pathway: Tryptophan metabolism - Aquitalea magnusonii
KEGG pathway amah00380
Organism: Aquitalea magnusonii (Prokaryotes > Bacteria > Betaproteobacteria > Aquitalea)
Projected from a reference pathway through KEGG orthologs, so not all of it need apply to this organism.
Class: Metabolism > Amino acid metabolism

Reactions:
  3-Hydroxy-L-kynurenine => 3-Hydroxyanthranilate. 3-Hydroxy-L-kynurenine + H2O <=> 3-Hydroxyanthranilate + L-Alanine (R02668, EC 3.7.1.3). Catalysed by kynureninase: DLM_2504.
  L-Tryptophan => Indole. L-Tryptophan + H2O <=> Indole + Pyruvate + Ammonia (R00673, EC 4.1.99.1). Catalysed by tryptophanase: DLM_0375.
  3-Hydroxyanthranilate => Cinnavalininate. 2 3-Hydroxyanthranilate + 4 Oxygen <=> Cinnavalininate + 2 Superoxide + 2 Hydrogen peroxide + 2 H+ (R02670, EC 1.11.1.21, 1.11.1.6). Catalysed by catalase: DLM_1748; catalase-peroxidase: DLM_0499.
  (Indol-3-yl)acetamide => Indole-3-acetate. (Indol-3-yl)acetamide + H2O <=> Indole-3-acetate + Ammonia (R03096, EC 3.5.1.4). Catalysed by amidase: DLM_4534, DLM_2482, DLM_0266.
  L-Formylkynurenine => Formylanthranilate. L-Formylkynurenine + H2O <=> Formylanthranilate + L-Alanine (R03936, EC 3.7.1.3). Catalysed by kynureninase: DLM_2504.
  L-Kynurenine => Anthranilate. L-Kynurenine + H2O <=> Anthranilate + L-Alanine (R00987, EC 3.7.1.3). Catalysed by kynureninase: DLM_2504.
  2-Oxoadipate => Glutaryl-CoA. 2-Oxoadipate + CoA + NAD+ <=> Glutaryl-CoA + CO2 + NADH + H+ (R01933, EC 1.2.1.-). Catalysed by dihydrolipoyl dehydrogenase: DLM_3771, DLM_0358; 2-oxoglutarate dehydrogenase E2 component (dihydrolipoamide succinyltransferase): DLM_0356.
  Glutaryl-CoA => Crotonoyl-CoA. Glutaryl-CoA + Electron-transferring flavoprotein <=> Crotonoyl-CoA + Reduced electron-transferring flavoprotein + CO2 (R02488, EC 1.3.8.6). Catalysed by glutaryl-CoA dehydrogenase: DLM_4526.
  Crotonoyl-CoA => (S)-3-Hydroxybutanoyl-CoA. (S)-3-Hydroxybutanoyl-CoA <=> Crotonoyl-CoA + H2O (R03026, EC 4.2.1.17). Catalysed by enoyl-CoA hydratase: DLM_3564, DLM_3134.
  Acetoacetyl-CoA => Acetyl-CoA. 2 Acetyl-CoA <=> CoA + Acetoacetyl-CoA (R00238, EC 2.3.1.9). Catalysed by acetyl-CoA C-acetyltransferase: DLM_2474, DLM_1019, DLM_1214, DLM_2546, DLM_0521.
